Glycerophospholipid metabolism in Herbaspirillum frisingense AA6 (part 2 of 2)
Subsystem of EMBL GEMs Herbaspirillum frisingense AA6, a genome-scale metabolic model of Herbaspirillum frisingense AA6. It holds 163 reactions and 22 genes.
The model file names no subsystems; reactions are grouped by the subsystem or pathway that their identifiers have in BiGG, VMH, KEGG or MetaCyc, so a group may be only a fragment of its pathway.

reaction | equation | compartment | EC | gene rule | PMID
2AGPEAT180: 2-acyl-glycerophospho-ethanolamine acyltransferase (n-C18:0) | 2-Acyl-sn-glycero-3-phosphoethanolamine (n-C18:0) + ATP + Octadecanoate (n-C18:0) → AMP + Phosphatidylethanolamine (dioctadecanoyl, n-C18:0) + Diphosphate | cytosol | 2.3.1.40 | WP_079215716.1 | -
2AGPGAT180: 2-acyl-glycerophospho-glycerol acyltransferase (n-C18:0) | 2-Acyl-sn-glycero-3-phosphoglycerol (n-C18:0) + ATP + Octadecanoate (n-C18:0) → AMP + Phosphatidylglycerol (dioctadecanoyl, n-C18:0) + Diphosphate | cytosol | - | WP_079215716.1 | -
LPLIPAL2A181: Lysophospholipase L2 (2-acylglycerophosphotidate, n-C18:1) | 2-octadec-11-enoyl-sn-glycerol 3-phosphate + H2O → Glycerol 3-phosphate + 2 H+ + Octadecenoate (n-C18:1) | cytosol | - | - | -
2AGPEAT181: 2-acyl-glycerophospho-ethanolamine acyltransferase (n-C18:1) | 2-Acyl-sn-glycero-3-phosphoethanolamine (n-C18:1) + ATP + Octadecenoate (n-C18:1) → AMP + Phosphatidylethanolamine (dioctadec-11-enoyl, n-C18:1) + Diphosphate | cytosol | - | WP_079215716.1 | -
2AGPGAT181: 2-acyl-glycerophospho-glycerol acyltransferase (n-C18:1) | 2-Acyl-sn-glycero-3-phosphoglycerol (n-C18:1) + ATP + Octadecenoate (n-C18:1) → AMP + Phosphatidylglycerol (dioctadec-11-enoyl, n-C18:1) + Diphosphate | cytosol | - | WP_079215716.1 | -
LPLIPAL2E160: Lysophospholipase L2 (2-acylglycerophosphoethanolamine, n-C16:0) | 2-Acyl-sn-glycero-3-phosphoethanolamine (n-C16:0) + H2O → Sn-Glycero-3-phosphoethanolamine + H+ + Hexadecanoate (n-C16:0) | cytosol | 3.1.1.5 | WP_079214204.1 | -
GPDDA2: Glycerophosphodiester phosphodiesterase (Glycerophosphoethanolamine) | Sn-Glycero-3-phosphoethanolamine + H2O → Ethanolamine + Glycerol 3-phosphate + H+ | cytosol | 3.1.4.46 | WP_079216249.1 or WP_079218555.1 | -
LPLIPAL2E180: Lysophospholipase L2 (2-acylglycerophosphoethanolamine, n-C18:0) | 2-Acyl-sn-glycero-3-phosphoethanolamine (n-C18:0) + H2O → Sn-Glycero-3-phosphoethanolamine + H+ + Octadecanoate (n-C18:0) | cytosol | 3.1.1.5 | WP_079214204.1 | -
PGPP120pp: Phosphatidylglycerol phosphate phosphatase (periplasm, n-C14:0) | H2O + Phosphatidylglycerophosphate (didodecanoyl, n-C12:0) → Phosphatidylglycerol (didodecanoyl, n-C12:0) + Phosphate | periplasm | 3.1.3.27 | WP_079218816.1 | -
PLIPA1G120pp: Phospholipase A1 (phosphatidylglycerol, n-C12:0) (periplasm) | H2O + Phosphatidylglycerol (didodecanoyl, n-C12:0) → 2-Acyl-sn-glycero-3-phosphoglycerol (n-C12:0) + Dodecanoate (n-C12:0) + H+ | periplasm | - | WP_079215726.1 | -
PLIPA2G120pp: Phospholipase A2 (phosphatidylglycerol, n-C12:0) (periplasm) | H2O + Phosphatidylglycerol (didodecanoyl, n-C12:0) → 1-Acyl-sn-glycero-3-phosphoglycerol (n-C12:0) + Dodecanoate (n-C12:0) + H+ | periplasm | - | WP_079215726.1 | -
LPLIPAL1G120pp: Lysophospholipase L1 (2-acylglycerophosphoglycerol, n-C12:0) (periplasm) | 1-Acyl-sn-glycero-3-phosphoglycerol (n-C12:0) + H2O → Dodecanoate (n-C12:0) + Glycerophosphoglycerol + H+ | periplasm | - | WP_079215057.1 | -
PGPP140pp: Phosphatidylglycerol phosphate phosphatase (periplasm, n-C14:0) | H2O + Phosphatidylglycerophosphate (ditetradecanoyl, n-C14:0) → Phosphatidylglycerol (ditetradecanoyl, n-C14:0) + Phosphate | periplasm | - | WP_079218816.1 | -
PLIPA1G140pp: Phospholipase A1 (phosphatidylglycerol, n-C14:0) (periplasm) | H2O + Phosphatidylglycerol (ditetradecanoyl, n-C14:0) → 2-Acyl-sn-glycero-3-phosphoglycerol (n-C14:0) + H+ + Tetradecanoate (n-C14:0) | periplasm | - | WP_079215726.1 | -
PLIPA2G140pp: Phospholipase A2 (phosphatidylglycerol, n-C14:0) (periplasm) | H2O + Phosphatidylglycerol (ditetradecanoyl, n-C14:0) → 1-Acyl-sn-glycero-3-phosphoglycerol (n-C14:0) + H+ + Tetradecanoate (n-C14:0) | periplasm | - | WP_079215726.1 | -
LPLIPAL1G140pp: Lysophospholipase L1 (2-acylglycerophosphoglycerol, n-C14:0) (periplasm) | 1-Acyl-sn-glycero-3-phosphoglycerol (n-C14:0) + H2O → Glycerophosphoglycerol + H+ + Tetradecanoate (n-C14:0) | periplasm | - | WP_079215057.1 | -
PGPP141pp: Phosphatidylglycerol phosphate phosphatase (periplasm, n-C14:1) | H2O + Phosphatidylglycerophosphate (ditetradec-7-enoyl, n-C14:1) → Phosphatidylglycerol (ditetradec-7-enoyl, n-C14:1) + Phosphate | periplasm | - | WP_079218816.1 | -
PLIPA1G141pp: Phospholipase A1 (phosphatidylglycerol, n-C14:1) (periplasm) | H2O + Phosphatidylglycerol (ditetradec-7-enoyl, n-C14:1) → 2-Acyl-sn-glycero-3-phosphoglycerol (n-C14:1) + H+ + Tetradecenoate (n-C14:1) | periplasm | - | WP_079215726.1 | -
PLIPA2G141pp: Phospholipase A2 (phosphatidylglycerol, n-C14:1) (periplasm) | H2O + Phosphatidylglycerol (ditetradec-7-enoyl, n-C14:1) → 1-Acyl-sn-glycero-3-phosphoglycerol (n-C14:1) + H+ + Tetradecenoate (n-C14:1) | periplasm | - | WP_079215726.1 | -
LPLIPAL1G141pp: Lysophospholipase L1 (2-acylglycerophosphoglycerol, n-C14:1) (periplasm) | 1-Acyl-sn-glycero-3-phosphoglycerol (n-C14:1) + H2O → Glycerophosphoglycerol + H+ + Tetradecenoate (n-C14:1) | periplasm | - | WP_079215057.1 | -
PGPP160pp: Phosphatidylglycerol phosphate phosphatase (periplasm, n-C16:0) | H2O + Phosphatidylglycerophosphate (dihexadecanoyl, n-C16:0) → Phosphatidylglycerol (dihexadecanoyl, n-C16:0) + Phosphate | periplasm | 3.1.3.27 | WP_079218816.1 | -
PLIPA1G160pp: Phospholipase A1 (phosphatidylglycerol, n-C16:0) (periplasm) | H2O + Phosphatidylglycerol (dihexadecanoyl, n-C16:0) → 2-Acyl-sn-glycero-3-phosphoglycerol (n-C16:0) + H+ + Hexadecanoate (n-C16:0) | periplasm | - | WP_079215726.1 | -
PLIPA2G160pp: Phospholipase A2 (phosphatidylglycerol, n-C16:0) (periplasm) | H2O + Phosphatidylglycerol (dihexadecanoyl, n-C16:0) → 1-Acyl-sn-glycero-3-phosphoglycerol (n-C16:0) + H+ + Hexadecanoate (n-C16:0) | periplasm | - | WP_079215726.1 | -
LPLIPAL1G160pp: Lysophospholipase L1 (2-acylglycerophosphoglycerol, n-C16:0) (periplasm) | 1-Acyl-sn-glycero-3-phosphoglycerol (n-C16:0) + H2O → Glycerophosphoglycerol + H+ + Hexadecanoate (n-C16:0) | periplasm | - | WP_079215057.1 | -
PGPP161pp: Phosphatidylglycerol phosphate phosphatase (periplasm, n-C16:1) | H2O + Phosphatidylglycerophosphate (dihexadec-9-enoyl, n-C16:1) → Phosphatidylglycerol (dihexadec-9-enoyl, n-C16:1) + Phosphate | periplasm | 3.1.3.27 | WP_079218816.1 | -
PLIPA1G161pp: Phospholipase A1 (phosphatidylglycerol, n-C16:1) (periplasm) | H2O + Phosphatidylglycerol (dihexadec-9-enoyl, n-C16:1) → 2-Acyl-sn-glycero-3-phosphoglycerol (n-C16:1) + H+ + Hexadecenoate (n-C16:1) | periplasm | - | WP_079215726.1 | -
PLIPA2G161pp: Phospholipase A2 (phosphatidylglycerol, n-C16:1) (periplasm) | H2O + Phosphatidylglycerol (dihexadec-9-enoyl, n-C16:1) → 1-Acyl-sn-glycero-3-phosphoglycerol (n-C16:1) + H+ + Hexadecenoate (n-C16:1) | periplasm | - | WP_079215726.1 | -
LPLIPAL1G161pp: Lysophospholipase L1 (2-acylglycerophosphoglycerol, n-C16:1) (periplasm) | 1-Acyl-sn-glycero-3-phosphoglycerol (n-C16:1) + H2O → Glycerophosphoglycerol + H+ + Hexadecenoate (n-C16:1) | periplasm | - | WP_079215057.1 | -
PGPP180pp: Phosphatidylglycerol phosphate phosphatase (periplasm, n-C18:0) | H2O + Phosphatidylglycerophosphate (dioctadecanoyl, n-C18:0) → Phosphatidylglycerol (dioctadecanoyl, n-C18:0) + Phosphate | periplasm | 3.1.3.27 | WP_079218816.1 | -
PLIPA1G180pp: Phospholipase A1 (phosphatidylglycerol, n-C18:0) (periplasm) | H2O + Phosphatidylglycerol (dioctadecanoyl, n-C18:0) → 2-Acyl-sn-glycero-3-phosphoglycerol (n-C18:0) + H+ + Octadecanoate (n-C18:0) | periplasm | - | WP_079215726.1 | -
PLIPA2G180pp: Phospholipase A2 (phosphatidylglycerol, n-C18:0) (periplasm) | H2O + Phosphatidylglycerol (dioctadecanoyl, n-C18:0) → 1-Acyl-sn-glycero-3-phosphoglycerol (n-C18:0) + H+ + Octadecanoate (n-C18:0) | periplasm | - | WP_079215726.1 | -
LPLIPAL1G180pp: Lysophospholipase L1 (2-acylglycerophosphoglycerol, n-C18:0) (periplasm) | 1-Acyl-sn-glycero-3-phosphoglycerol (n-C18:0) + H2O → Glycerophosphoglycerol + H+ + Octadecanoate (n-C18:0) | periplasm | - | WP_079215057.1 | -
PGPP181pp: Phosphatidylglycerol phosphate phosphatase (periplasm, n-C18:1) | H2O + Phosphatidylglycerophosphate (dioctadec-11-enoyl, n-C18:1) → Phosphatidylglycerol (dioctadec-11-enoyl, n-C18:1) + Phosphate | periplasm | 3.1.3.27 | WP_079218816.1 | -
PLIPA1G181pp: Phospholipase A1 (phosphatidylglycerol, n-C18:1) (periplasm) | H2O + Phosphatidylglycerol (dioctadec-11-enoyl, n-C18:1) → 2-Acyl-sn-glycero-3-phosphoglycerol (n-C18:1) + H+ + Octadecenoate (n-C18:1) | periplasm | - | WP_079215726.1 | -
PLIPA2G181pp: Phospholipase A2 (phosphatidylglycerol, n-C18:1) (periplasm) | H2O + Phosphatidylglycerol (dioctadec-11-enoyl, n-C18:1) → 1-Acyl-sn-glycero-3-phosphoglycerol (n-C18:1) + H+ + Octadecenoate (n-C18:1) | periplasm | - | WP_079215726.1 | -
LPLIPAL1G181pp: Lysophospholipase L1 (2-acylglycerophosphoglycerol, n-C18:1) (periplasm) | 1-Acyl-sn-glycero-3-phosphoglycerol (n-C18:1) + H2O → Glycerophosphoglycerol + H+ + Octadecenoate (n-C18:1) | periplasm | - | WP_079215057.1 | -
PLIPA1A120pp: Phospholipase A1 (phosphatidate, n-C12:0) (periplasm) | H2O + 1,2-didodecanoyl-sn-glycerol 3-phosphate → 2-dodecanoyl-sn-glycerol 3-phosphate + Dodecanoate (n-C12:0) | periplasm | 3.1.1.32 | WP_079215726.1 | -
PLIPA1A140pp: Phospholipase A1 (phosphatidate, n-C14:0) (periplasm) | H2O + 1,2-ditetradecanoyl-sn-glycerol 3-phosphate → 2-tetradecanoyl-sn-glycerol 3-phosphate + Tetradecanoate (n-C14:0) | periplasm | 3.1.1.32 | WP_079215726.1 | -
PLIPA1A141pp: Phospholipase A1 (phosphatidate, n-C14:1) (periplasm) | H2O + 1,2-ditetradec-7-enoyl-sn-glycerol 3-phosphate → 2-tetradec-7-enoyl-sn-glycerol 3-phosphate + Tetradecenoate (n-C14:1) | periplasm | 3.1.1.32 | WP_079215726.1 | -
PLIPA1A160pp: Phospholipase A1 (phosphatidate, n-C16:0) (periplasm) | H2O + 1,2-dihexadecanoyl-sn-glycerol 3-phosphate → 2-hexadecanoyl-sn-glycerol 3-phosphate + Hexadecanoate (n-C16:0) | periplasm | 3.1.1.32 | WP_079215726.1 | -
PLIPA1A161pp: Phospholipase A1 (phosphatidate, n-C16:1) (periplasm) | H2O + 1,2-dihexadec-9-enoyl-sn-glycerol 3-phosphate → 2-hexadec-9-enoyl-sn-glycerol 3-phosphate + Hexadecenoate (n-C16:1) | periplasm | - | WP_079215726.1 | -
PLIPA1A180pp: Phospholipase A1 (phosphatidate, n-C18:0) (periplasm) | H2O + 1,2-dioctadecanoyl-sn-glycerol 3-phosphate → 2-octadecanoyl-sn-glycerol 3-phosphate + Octadecanoate (n-C18:0) | periplasm | 3.1.1.32 | WP_079215726.1 | -
PLIPA1A181pp: Phospholipase A1 (phosphatidate, n-C18:1) (periplasm) | H2O + 1,2-dioctadec-11-enoyl-sn-glycerol 3-phosphate → 2-octadec-11-enoyl-sn-glycerol 3-phosphate + Octadecenoate (n-C18:1) | periplasm | - | WP_079215726.1 | -
PLIPA1E120pp: Phospholipase A1 (phosphatidylethanolamine, n-C12:0) (periplasm) | H2O + Phosphatidylethanolamine (didodecanoyl, n-C12:0) → 2-Acyl-sn-glycero-3-phosphoethanolamine (n-C12:0) + Dodecanoate (n-C12:0) + H+ | periplasm | - | WP_079215726.1 | -
PLIPA1E140pp: Phospholipase A1 (phosphatidylethanolamine, n-C14:0) (periplasm) | H2O + Phosphatidylethanolamine (ditetradecanoyl, n-C14:0) → 2-Acyl-sn-glycero-3-phosphoethanolamine (n-C14:0) + H+ + Tetradecanoate (n-C14:0) | periplasm | - | WP_079215726.1 | -
PLIPA1E141pp: Phospholipase A1 (phosphatidylethanolamine, n-C14:1) (periplasm) | H2O + Phosphatidylethanolamine (ditetradec-7-enoyl, n-C14:1) → 2-Acyl-sn-glycero-3-phosphoethanolamine (n-C14:1) + H+ + Tetradecenoate (n-C14:1) | periplasm | - | WP_079215726.1 | -
PLIPA1E160pp: Phospholipase A1 (phosphatidylethanolamine, n-C16:0) (periplasm) | H2O + Phosphatidylethanolamine (dihexadecanoyl, n-C16:0) → 2-Acyl-sn-glycero-3-phosphoethanolamine (n-C16:0) + H+ + Hexadecanoate (n-C16:0) | periplasm | 3.1.1.32 | WP_079215726.1 | -
PLIPA1E161pp: Phospholipase A1 (phosphatidylethanolamine, n-C16:1) (periplasm) | H2O + Phosphatidylethanolamine (dihexadec-9enoyl, n-C16:1) → 2-Acyl-sn-glycero-3-phosphoethanolamine (n-C16:1) + H+ + Hexadecenoate (n-C16:1) | periplasm | - | WP_079215726.1 | -
PLIPA1E180pp: Phospholipase A1 (phosphatidylethanolamine, n-C18:0) (periplasm) | H2O + Phosphatidylethanolamine (dioctadecanoyl, n-C18:0) → 2-Acyl-sn-glycero-3-phosphoethanolamine (n-C18:0) + H+ + Octadecanoate (n-C18:0) | periplasm | 3.1.1.32 | WP_079215726.1 | -
PLIPA1E181pp: Phospholipase A1 (phosphatidylethanolamine, n-C18:1) (periplasm) | H2O + Phosphatidylethanolamine (dioctadec-11-enoyl, n-C18:1) → 2-Acyl-sn-glycero-3-phosphoethanolamine (n-C18:1) + H+ + Octadecenoate (n-C18:1) | periplasm | - | WP_079215726.1 | -
PLIPA2A120pp: Phospholipase A2 (phosphatidate, n-C12:0) (periplasm) | H2O + 1,2-didodecanoyl-sn-glycerol 3-phosphate → 1-dodecanoyl-sn-glycerol 3-phosphate + Dodecanoate (n-C12:0) + H+ | periplasm | 3.1.1.4 | WP_079215726.1 | -
LPLIPAL1A120pp: Lysophospholipase L1 (2-acylglycerophosphotidate, n-C12:0) (periplasm) | 1-dodecanoyl-sn-glycerol 3-phosphate + H2O → Dodecanoate (n-C12:0) + Glycerol 3-phosphate + H+ | periplasm | 3.1.1.5 | WP_079215057.1 | -
PLIPA2A140pp: Phospholipase A2 (phosphatidate, n-C14:0) (periplasm) | H2O + 1,2-ditetradecanoyl-sn-glycerol 3-phosphate → 1-tetradecanoyl-sn-glycerol 3-phosphate + H+ + Tetradecanoate (n-C14:0) | periplasm | 3.1.1.4 | WP_079215726.1 | -
LPLIPAL1A140pp: Lysophospholipase L1 (2-acylglycerophosphotidate, n-C14:0) (periplasm) | 1-tetradecanoyl-sn-glycerol 3-phosphate + H2O → Glycerol 3-phosphate + H+ + Tetradecanoate (n-C14:0) | periplasm | 3.1.1.5 | WP_079215057.1 | -
PLIPA2A141pp: Phospholipase A2 (phosphatidate, n-C14:1) (periplasm) | H2O + 1,2-ditetradec-7-enoyl-sn-glycerol 3-phosphate → 1-tetradec-7-enoyl-sn-glycerol 3-phosphate + H+ + Tetradecenoate (n-C14:1) | periplasm | 3.1.1.4 | WP_079215726.1 | -
LPLIPAL1A141pp: Lysophospholipase L1 (2-acylglycerophosphotidate, n-C14:1) (periplasm) | 1-tetradec-7-enoyl-sn-glycerol 3-phosphate + H2O → Glycerol 3-phosphate + H+ + Tetradecenoate (n-C14:1) | periplasm | 3.1.1.5 | WP_079215057.1 | -
PLIPA2A160pp: Phospholipase A2 (phosphatidate, n-C16:0) (periplasm) | H2O + 1,2-dihexadecanoyl-sn-glycerol 3-phosphate → 1-hexadecanoyl-sn-glycerol 3-phosphate + H+ + Hexadecanoate (n-C16:0) | periplasm | 3.1.1.4 | WP_079215726.1 | -
LPLIPAL1A160pp: Lysophospholipase L1 (2-acylglycerophosphotidate, n-C16:0) (periplasm) | 1-hexadecanoyl-sn-glycerol 3-phosphate + H2O → Glycerol 3-phosphate + H+ + Hexadecanoate (n-C16:0) | periplasm | 3.1.1.5 | WP_079215057.1 | -
PLIPA2A161pp: Phospholipase A2 (phosphatidate, n-C16:1) (periplasm) | H2O + 1,2-dihexadec-9-enoyl-sn-glycerol 3-phosphate → 1-hexadec-9-enoyl-sn-glycerol 3-phosphate + H+ + Hexadecenoate (n-C16:1) | periplasm | - | WP_079215726.1 | -
LPLIPAL1A161pp: Lysophospholipase L1 (2-acylglycerophosphotidate, n-C16:1) (periplasm) | 1-hexadec-9-enoyl-sn-glycerol 3-phosphate + H2O → Glycerol 3-phosphate + H+ + Hexadecenoate (n-C16:1) | periplasm | - | WP_079215057.1 | -
PLIPA2A180pp: Phospholipase A2 (phosphatidate, n-C18:0) (periplasm) | H2O + 1,2-dioctadecanoyl-sn-glycerol 3-phosphate → 1-octadecanoyl-sn-glycerol 3-phosphate + H+ + Octadecanoate (n-C18:0) | periplasm | 3.1.1.4 | WP_079215726.1 | -
LPLIPAL1A180pp: Lysophospholipase L1 (2-acylglycerophosphotidate, n-C18:0) (periplasm) | 1-octadecanoyl-sn-glycerol 3-phosphate + H2O → Glycerol 3-phosphate + H+ + Octadecanoate (n-C18:0) | periplasm | 3.1.1.5 | WP_079215057.1 | -
PLIPA2A181pp: Phospholipase A2 (phosphatidate, n-C18:1) (periplasm) | H2O + 1,2-dioctadec-11-enoyl-sn-glycerol 3-phosphate → 1-octadec-11-enoyl-sn-glycerol 3-phosphate + H+ + Octadecenoate (n-C18:1) | periplasm | - | WP_079215726.1 | -
LPLIPAL1A181pp: Lysophospholipase L1 (2-acylglycerophosphotidate, n-C18:1) (periplasm) | 1-octadec-11-enoyl-sn-glycerol 3-phosphate + H2O → Glycerol 3-phosphate + H+ + Octadecenoate (n-C18:1) | periplasm | - | WP_079215057.1 | -
PLIPA2E120pp: Phospholipase A2 (phosphatidylethanolamine, n-C12:0) (periplasm) | H2O + Phosphatidylethanolamine (didodecanoyl, n-C12:0) → 1-Acyl-sn-glycero-3-phosphoethanolamine (n-C12:0) + Dodecanoate (n-C12:0) + H+ | periplasm | - | WP_079215726.1 | -
LPLIPAL1E120pp: Lysophospholipase L1 (2-acylglycerophosphoethanolamine, n-C12:0) (periplasm) | 1-Acyl-sn-glycero-3-phosphoethanolamine (n-C12:0) + H2O → Dodecanoate (n-C12:0) + Sn-Glycero-3-phosphoethanolamine + H+ | periplasm | - | WP_079215057.1 | -
PLIPA2E140pp: Phospholipase A2 (phosphatidylethanolamine, n-C14:0) (periplasm) | H2O + Phosphatidylethanolamine (ditetradecanoyl, n-C14:0) → 1-Acyl-sn-glycero-3-phosphoethanolamine (n-C14:0) + H+ + Tetradecanoate (n-C14:0) | periplasm | - | WP_079215726.1 | -
LPLIPAL1E140pp: Lysophospholipase L1 (2-acylglycerophosphoethanolamine, n-C14:0) (periplasm) | 1-Acyl-sn-glycero-3-phosphoethanolamine (n-C14:0) + H2O → Sn-Glycero-3-phosphoethanolamine + H+ + Tetradecanoate (n-C14:0) | periplasm | - | WP_079215057.1 | -
PLIPA2E141pp: Phospholipase A2 (phosphatidylethanolamine, n-C14:1) (periplasm) | H2O + Phosphatidylethanolamine (ditetradec-7-enoyl, n-C14:1) → 1-Acyl-sn-glycero-3-phosphoethanolamine (n-C14:1) + H+ + Tetradecenoate (n-C14:1) | periplasm | - | WP_079215726.1 | -
LPLIPAL1E141pp: Lysophospholipase L1 (2-acylglycerophosphoethanolamine, n-C14:1) (periplasm) | 1-Acyl-sn-glycero-3-phosphoethanolamine (n-C14:1) + H2O → Sn-Glycero-3-phosphoethanolamine + H+ + Tetradecenoate (n-C14:1) | periplasm | - | WP_079215057.1 | -
PLIPA2E160pp: Phospholipase A2 (phosphatidylethanolamine, n-C16:0) (periplasm) | H2O + Phosphatidylethanolamine (dihexadecanoyl, n-C16:0) → 1-Acyl-sn-glycero-3-phosphoethanolamine (n-C16:0) + H+ + Hexadecanoate (n-C16:0) | periplasm | - | WP_079215726.1 | -
LPLIPAL1E160pp: Lysophospholipase L1 (2-acylglycerophosphoethanolamine, n-C16:0) (periplasm) | 1-Acyl-sn-glycero-3-phosphoethanolamine (n-C16:0) + H2O → Sn-Glycero-3-phosphoethanolamine + H+ + Hexadecanoate (n-C16:0) | periplasm | - | WP_079215057.1 | -
PLIPA2E161pp: Phospholipase A2 (phosphatidylethanolamine, n-C16:1) (periplasm) | H2O + Phosphatidylethanolamine (dihexadec-9enoyl, n-C16:1) → 1-Acyl-sn-glycero-3-phosphoethanolamine (n-C16:1) + H+ + Hexadecenoate (n-C16:1) | periplasm | - | WP_079215726.1 | -
LPLIPAL1E161pp: Lysophospholipase L1 (2-acylglycerophosphoethanolamine, n-C16:1) (periplasm) | 1-Acyl-sn-glycero-3-phosphoethanolamine (n-C16:1) + H2O → Sn-Glycero-3-phosphoethanolamine + H+ + Hexadecenoate (n-C16:1) | periplasm | - | WP_079215057.1 | -
PLIPA2E180pp: Phospholipase A2 (phosphatidylethanolamine, n-C18:0) (periplasm) | H2O + Phosphatidylethanolamine (dioctadecanoyl, n-C18:0) → 1-Acyl-sn-glycero-3-phosphoethanolamine (n-C18:0) + H+ + Octadecanoate (n-C18:0) | periplasm | - | WP_079215726.1 | -
LPLIPAL1E180pp: Lysophospholipase L1 (2-acylglycerophosphoethanolamine, n-C18:0) (periplasm) | 1-Acyl-sn-glycero-3-phosphoethanolamine (n-C18:0) + H2O → Sn-Glycero-3-phosphoethanolamine + H+ + Octadecanoate (n-C18:0) | periplasm | - | WP_079215057.1 | -
PLIPA2E181pp: Phospholipase A2 (phosphatidylethanolamine, n-C18:1) (periplasm) | H2O + Phosphatidylethanolamine (dioctadec-11-enoyl, n-C18:1) → 1-Acyl-sn-glycero-3-phosphoethanolamine (n-C18:1) + H+ + Octadecenoate (n-C18:1) | periplasm | - | WP_079215726.1 | -
LPLIPAL1E181pp: Lysophospholipase L1 (2-acylglycerophosphoethanolamine, n-C18:1) (periplasm) | 1-Acyl-sn-glycero-3-phosphoethanolamine (n-C18:1) + H2O → Sn-Glycero-3-phosphoethanolamine + H+ + Octadecenoate (n-C18:1) | periplasm | - | WP_079215057.1 | -